EMBL GEMs Akkermansia glycaniphila: Transport, extracellular
Organism: Akkermansia glycaniphila
30 reactions and 6 genes.
The model file names no subsystems; reactions are grouped by the subsystem or pathway that their identifiers have in BiGG, VMH, KEGG or MetaCyc, so a group may be only a fragment of its pathway.

reaction | equation | compartment | EC | gene rule | PMID
Acetaldehyde reversible transport | Acetaldehyde [extracellular space] <=> Acetaldehyde [cytosol] | several | - | none (spontaneous) | -
N-acetylneuraminate proton symport | N-Acetylneuraminate [extracellular space] + H+ [extracellular space] => N-Acetylneuraminate [cytosol] + H+ [cytosol] | several | - | - | -
Acetate reversible transport via proton symport | Acetate [extracellular space] + H+ [extracellular space] <=> Acetate [cytosol] + H+ [cytosol] | several | - | - | -
L alanine reversible transport via proton symport | L-Alanine [extracellular space] + H+ [extracellular space] <=> L-Alanine [cytosol] + H+ [cytosol] | several | - | WP_067777270.1 | -
Alanine-Sodium symporter | L-Alanine [extracellular space] + Sodium [extracellular space] => L-Alanine [cytosol] + Sodium [cytosol] | several | - | WP_067777270.1 | -
D arabinose reversible transport | D Arabinose [extracellular space] <=> D Arabinose [cytosol] | several | - | - | -
L arganine reversible transport via proton symport | L-Arginine [extracellular space] + H+ [extracellular space] => L-Arginine [cytosol] + H+ [cytosol] | several | - | WP_067773737.1 | -
ARGtiDF | L-Arginine [extracellular space] <=> L-Arginine [cytosol] | several | - | WP_067777104.1 | -
Choline transport via proton symport | Choline [extracellular space] + H+ [extracellular space] <=> Choline [cytosol] + H+ [cytosol] | several | - | - | -
CO2 transporter via diffusion | CO2 [extracellular space] <=> CO2 [cytosol] | several | - | none (spontaneous) | -
M-diaminopimelic acid ABC transport | ATP [cytosol] + H2O [cytosol] + Meso-2,6-Diaminoheptanedioate [extracellular space] => Meso-2,6-Diaminoheptanedioate [cytosol] + ADP [cytosol] + H+ [cytosol] + Phosphate [cytosol] | several | - | - | -
D lactate transport via proton symport | H+ [extracellular space] + D-Lactate [extracellular space] <=> H+ [cytosol] + D-Lactate [cytosol] | several | - | - | -
Ethanol reversible transport | Ethanol [extracellular space] <=> Ethanol [cytosol] | several | - | - | -
L-fucose transport via proton symport | L-Fucose [extracellular space] + H+ [extracellular space] <=> L-Fucose [cytosol] + H+ [cytosol] | several | - | WP_083076811.1 | -
D glucosamine 6 phosphate reversible uniport | D-Glucosamine 6-phosphate [extracellular space] <=> D-Glucosamine 6-phosphate [cytosol] | several | - | - | -
Glycine reversible transport via proton symport | Glycine [extracellular space] + H+ [extracellular space] <=> Glycine [cytosol] + H+ [cytosol] | several | - | WP_067777270.1 | -
H2O transport via diffusion | H2O [extracellular space] <=> H2O [cytosol] | several | - | none (spontaneous) | -
H2St | Hydrogen sulfide [extracellular space] <=> Hydrogen sulfide [cytosol] | several | - | none (spontaneous) | -
HCO3 NAt | Sodium [extracellular space] + Bicarbonate [extracellular space] <=> Bicarbonate [cytosol] + Sodium [cytosol] | several | - | - | -
Potassium reversible transport  via proton symport | H+ [extracellular space] + Potassium [extracellular space] => H+ [cytosol] + Potassium [cytosol] | several | - | WP_067772541.1 | -
Lactose transport via proton symport | H+ [extracellular space] + Lactose [extracellular space] <=> H+ [cytosol] + Lactose [cytosol] | several | - | - | -
LYStiDF | L-Lysine [extracellular space] <=> L-Lysine [cytosol] | several | - | WP_067777104.1 | -
Melibiose transport in via symport | H+ [extracellular space] + Melibiose [extracellular space] => H+ [cytosol] + Melibiose [cytosol] | several | - | - | -
Ammonia reversible transport | Ammonium [extracellular space] <=> Ammonium [cytosol] | several | - | none (spontaneous) | -
O2 transport  diffusion | O2 [extracellular space] <=> O2 [cytosol] | several | - | none (spontaneous) | -
Ornithine transport via diffusion | Ornithine [extracellular space] <=> Ornithine [cytosol] | several | - | WP_067777104.1 | -
Phosphate reversible transport via symport | H+ [extracellular space] + Phosphate [extracellular space] <=> H+ [cytosol] + Phosphate [cytosol] | several | - | WP_067776379.1 | -
Spermidine transport out via proton antiport | Spermidine [cytosol] + H+ [extracellular space] => H+ [cytosol] + Spermidine [extracellular space] | several | - | - | -
L-threonine  via sodium symport | Sodium [extracellular space] + L-Threonine [extracellular space] => Sodium [cytosol] + L-Threonine [cytosol] | several | - | - | -
Xanthine reversible transport | Xanthine [extracellular space] <=> Xanthine [cytosol] | several | - | - | -

Genes: WP_067777270.1, WP_067773737.1, WP_067777104.1, WP_083076811.1, WP_067772541.1, WP_067776379.1